# Protein translocation > chloroplast > inner envelope TIC translocation system > redox regulon complex

Organism: Coffea canephora
Source: MapMan bin assignment (PLAZA 5.0)

Protein translocation > chloroplast > inner envelope TIC translocation system > redox regulon complex > component Tic32 (5):
Cc02_g02640, Cc08_g14860, Cc02_g02660, Cc03_g09520, Cc02_g02630

Protein translocation > chloroplast > inner envelope TIC translocation system > redox regulon complex > component Tic55 (1):
- Cc08_g06700

Protein translocation > chloroplast > inner envelope TIC translocation system > redox regulon complex > component Tic62 (1):
Cc02_g17970

Identifier: 23.1.3.5
Parent bin: Protein translocation > chloroplast > inner envelope TIC translocation system
Child terms with annotated genes: Protein translocation > chloroplast > inner envelope TIC translocation system > redox regulon complex > component Tic32 (5); Protein translocation > chloroplast > inner envelope TIC translocation system > redox regulon complex > component Tic55 (1); Protein translocation > chloroplast > inner envelope TIC translocation system > redox regulon complex > component Tic62 (1)
